A KEGG organism pathway
Organism: Bradyrhizobium japonicum E109 (Prokaryotes > Bacteria > Alphaproteobacteria > Bradyrhizobium)
The steps and any description are KEGG's general ones. This genome's genes are matched to them by orthology.

[Reaction sequence 1]
(1) Palmitoyl-CoA => trans-Hexadec-2-enoyl-CoA. Palmitoyl-CoA + FAD <=> trans-Hexadec-2-enoyl-CoA + FADH2 (R01279, EC 1.3.8.7, 1.3.99.-). Catalysed by acyl-CoA dehydrogenase: RN69_04770, RN69_04905, RN69_12805, RN69_00625, RN69_33110, RN69_00725, RN69_30055, RN69_32870, RN69_21160, RN69_29020, RN69_33075, RN69_10365, RN69_10515; acyl-CoA dehydrogenase: fadE (RN69_35935).
(2) trans-Hexadec-2-enoyl-CoA <=> (S)-3-Hydroxyhexadecanoyl-CoA. (S)-3-Hydroxyhexadecanoyl-CoA <=> trans-Hexadec-2-enoyl-CoA + H2O (R04738, EC 4.2.1.17). Catalysed by enoyl-CoA hydratase: RN69_32640; 3-hydroxyacyl-CoA dehydrogenase / enoyl-CoA hydratase / 3-hydroxybutyryl-CoA epimerase: RN69_42080, RN69_35925.
(3) (S)-3-Hydroxyhexadecanoyl-CoA <=> 3-Oxopalmitoyl-CoA. (S)-3-Hydroxyhexadecanoyl-CoA + NAD+ <=> 3-Oxopalmitoyl-CoA + NADH + H+ (R04737, EC 1.1.1.35). Catalysed by 3-hydroxyacyl-CoA dehydrogenase / enoyl-CoA hydratase / 3-hydroxybutyryl-CoA epimerase: RN69_42080, RN69_35925; 3-hydroxyacyl-CoA dehydrogenase: RN69_40795.
(4) 3-Oxopalmitoyl-CoA <=> Tetradecanoyl-CoA + Acetyl-CoA. Tetradecanoyl-CoA + Acetyl-CoA <=> CoA + 3-Oxopalmitoyl-CoA (R03991, EC 2.3.1.16). Catalysed by acetyl-CoA acyltransferase: RN69_40785, RN69_07585, RN69_09410.
(5) Tetradecanoyl-CoA => trans-Tetradec-2-enoyl-CoA. Tetradecanoyl-CoA + FAD <=> trans-Tetradec-2-enoyl-CoA + FADH2 (R03990, EC 1.3.8.7, 1.3.99.-). Catalysed by acyl-CoA dehydrogenase: RN69_04770, RN69_04905, RN69_12805, RN69_00625, RN69_33110, RN69_00725, RN69_30055, RN69_32870, RN69_21160, RN69_29020, RN69_33075, RN69_10365, RN69_10515; acyl-CoA dehydrogenase: fadE.
(6) trans-Tetradec-2-enoyl-CoA <=> (S)-3-Hydroxytetradecanoyl-CoA. (S)-3-Hydroxytetradecanoyl-CoA <=> trans-Tetradec-2-enoyl-CoA + H2O (R04740, EC 4.2.1.17). Catalysed by enoyl-CoA hydratase: RN69_32640; 3-hydroxyacyl-CoA dehydrogenase / enoyl-CoA hydratase / 3-hydroxybutyryl-CoA epimerase: RN69_42080, RN69_35925.
(7) (S)-3-Hydroxytetradecanoyl-CoA <=> 3-Oxotetradecanoyl-CoA. (S)-3-Hydroxytetradecanoyl-CoA + NAD+ <=> 3-Oxotetradecanoyl-CoA + NADH (R04739, EC 1.1.1.35). Catalysed by 3-hydroxyacyl-CoA dehydrogenase / enoyl-CoA hydratase / 3-hydroxybutyryl-CoA epimerase: RN69_42080, RN69_35925; 3-hydroxyacyl-CoA dehydrogenase: RN69_40795.
(8) 3-Oxotetradecanoyl-CoA <=> Lauroyl-CoA + Acetyl-CoA. Lauroyl-CoA + Acetyl-CoA <=> CoA + 3-Oxotetradecanoyl-CoA (R03858, EC 2.3.1.16). Catalysed by acetyl-CoA acyltransferase: RN69_40785, RN69_07585, RN69_09410.
(9) Lauroyl-CoA => 2-trans-Dodecenoyl-CoA. Lauroyl-CoA + FAD <=> 2-trans-Dodecenoyl-CoA + FADH2 (R03857, EC 1.3.8.7, 1.3.99.-). Catalysed by acyl-CoA dehydrogenase: RN69_04770, RN69_04905, RN69_12805, RN69_00625, RN69_33110, RN69_00725, RN69_30055, RN69_32870, RN69_21160, RN69_29020, RN69_33075, RN69_10365, RN69_10515; acyl-CoA dehydrogenase: fadE.
(10) 2-trans-Dodecenoyl-CoA <=> (S)-3-Hydroxydodecanoyl-CoA. (S)-3-Hydroxydodecanoyl-CoA <=> 2-trans-Dodecenoyl-CoA + H2O (R04170, EC 4.2.1.17). Catalysed by enoyl-CoA hydratase: RN69_32640; 3-hydroxyacyl-CoA dehydrogenase / enoyl-CoA hydratase / 3-hydroxybutyryl-CoA epimerase: RN69_42080, RN69_35925.
(11) (S)-3-Hydroxydodecanoyl-CoA <=> 3-Oxododecanoyl-CoA. (S)-3-Hydroxydodecanoyl-CoA + NAD+ <=> 3-Oxododecanoyl-CoA + NADH + H+ (R04741, EC 1.1.1.35). Catalysed by 3-hydroxyacyl-CoA dehydrogenase / enoyl-CoA hydratase / 3-hydroxybutyryl-CoA epimerase: RN69_42080, RN69_35925; 3-hydroxyacyl-CoA dehydrogenase: RN69_40795.
(12) 3-Oxododecanoyl-CoA <=> Decanoyl-CoA + Acetyl-CoA. Decanoyl-CoA + Acetyl-CoA <=> CoA + 3-Oxododecanoyl-CoA (R04742, EC 2.3.1.16). Catalysed by acetyl-CoA acyltransferase: RN69_40785, RN69_07585, RN69_09410.
(13) Decanoyl-CoA => trans-Dec-2-enoyl-CoA. Decanoyl-CoA + FAD <=> trans-Dec-2-enoyl-CoA + FADH2 (R04754, EC 1.3.8.7, 1.3.99.-). Catalysed by acyl-CoA dehydrogenase: RN69_04770, RN69_04905, RN69_12805, RN69_00625, RN69_33110, RN69_00725, RN69_30055, RN69_32870, RN69_21160, RN69_29020, RN69_33075, RN69_10365, RN69_10515; acyl-CoA dehydrogenase: fadE.
(14) trans-Dec-2-enoyl-CoA <=> (S)-Hydroxydecanoyl-CoA. (S)-Hydroxydecanoyl-CoA <=> trans-Dec-2-enoyl-CoA + H2O (R04744, EC 4.2.1.17). Catalysed by enoyl-CoA hydratase: RN69_32640; 3-hydroxyacyl-CoA dehydrogenase / enoyl-CoA hydratase / 3-hydroxybutyryl-CoA epimerase: RN69_42080, RN69_35925.
(15) (S)-Hydroxydecanoyl-CoA <=> 3-Oxodecanoyl-CoA. (S)-Hydroxydecanoyl-CoA + NAD+ <=> 3-Oxodecanoyl-CoA + NADH + H+ (R04743, EC 1.1.1.35). Catalysed by 3-hydroxyacyl-CoA dehydrogenase: RN69_40795.
(16) 3-Oxodecanoyl-CoA <=> Octanoyl-CoA + Acetyl-CoA. Octanoyl-CoA + Acetyl-CoA <=> CoA + 3-Oxodecanoyl-CoA (R03778, EC 2.3.1.16). Catalysed by acetyl-CoA acyltransferase: RN69_40785, RN69_07585, RN69_09410.
(17) Octanoyl-CoA => trans-Oct-2-enoyl-CoA. Octanoyl-CoA + FAD <=> trans-Oct-2-enoyl-CoA + FADH2 (R03777, EC 1.3.8.7, 1.3.99.-). Catalysed by acyl-CoA dehydrogenase: RN69_04770, RN69_04905, RN69_12805, RN69_00625, RN69_33110, RN69_00725, RN69_30055, RN69_32870, RN69_21160, RN69_29020, RN69_33075, RN69_10365, RN69_10515; acyl-CoA dehydrogenase: fadE.
(18) trans-Oct-2-enoyl-CoA <=> (S)-3-Hydroxyoctanoyl-CoA. (S)-3-Hydroxyoctanoyl-CoA <=> trans-Oct-2-enoyl-CoA + H2O (R04746, EC 4.2.1.17). Catalysed by enoyl-CoA hydratase: RN69_32640; 3-hydroxyacyl-CoA dehydrogenase / enoyl-CoA hydratase / 3-hydroxybutyryl-CoA epimerase: RN69_42080, RN69_35925.
(19) (S)-3-Hydroxyoctanoyl-CoA <=> 3-Oxooctanoyl-CoA. (S)-3-Hydroxyoctanoyl-CoA + NAD+ <=> 3-Oxooctanoyl-CoA + NADH + H+ (R04745, EC 1.1.1.35). Catalysed by 3-hydroxyacyl-CoA dehydrogenase / enoyl-CoA hydratase / 3-hydroxybutyryl-CoA epimerase: RN69_42080, RN69_35925; 3-hydroxyacyl-CoA dehydrogenase: RN69_40795.
(20) 3-Oxooctanoyl-CoA <=> Hexanoyl-CoA + Acetyl-CoA. Hexanoyl-CoA + Acetyl-CoA <=> CoA + 3-Oxooctanoyl-CoA (R04747, EC 2.3.1.16). Catalysed by acetyl-CoA acyltransferase: RN69_40785, RN69_07585, RN69_09410.
(21) Hexanoyl-CoA => trans-Hex-2-enoyl-CoA. Hexanoyl-CoA + FAD <=> trans-Hex-2-enoyl-CoA + FADH2 (R04751, EC 1.3.8.7, 1.3.99.-). Catalysed by acyl-CoA dehydrogenase: RN69_04770, RN69_04905, RN69_12805, RN69_00625, RN69_33110, RN69_00725, RN69_30055, RN69_32870, RN69_21160, RN69_29020, RN69_33075, RN69_10365, RN69_10515; acyl-CoA dehydrogenase: fadE.
(22) trans-Hex-2-enoyl-CoA <=> (S)-Hydroxyhexanoyl-CoA. (S)-Hydroxyhexanoyl-CoA <=> trans-Hex-2-enoyl-CoA + H2O (R04749, EC 4.2.1.17). Catalysed by enoyl-CoA hydratase: RN69_32640; 3-hydroxyacyl-CoA dehydrogenase / enoyl-CoA hydratase / 3-hydroxybutyryl-CoA epimerase: RN69_42080, RN69_35925.
(23) (S)-Hydroxyhexanoyl-CoA <=> 3-Oxohexanoyl-CoA. (S)-Hydroxyhexanoyl-CoA + NAD+ <=> 3-Oxohexanoyl-CoA + NADH + H+ (R04748, EC 1.1.1.35). Catalysed by 3-hydroxyacyl-CoA dehydrogenase / enoyl-CoA hydratase / 3-hydroxybutyryl-CoA epimerase: RN69_42080, RN69_35925; 3-hydroxyacyl-CoA dehydrogenase: RN69_40795.
(24) 3-Oxohexanoyl-CoA <=> Butanoyl-CoA + Acetyl-CoA. Acetyl-CoA + Butanoyl-CoA <=> CoA + 3-Oxohexanoyl-CoA (R01177, EC 2.3.1.16, 2.3.1.9). Catalysed by acetyl-CoA C-acetyltransferase: RN69_01175, RN69_42075, RN69_28530, RN69_17110, RN69_40785, RN69_07585, RN69_21605, RN69_28655, RN69_33135, RN69_35930, RN69_09410.
(25) Butanoyl-CoA => Crotonoyl-CoA. Butanoyl-CoA + FAD <=> FADH2 + Crotonoyl-CoA (R01175, EC 1.3.8.7, 1.3.99.-). Catalysed by acyl-CoA dehydrogenase: RN69_04770, RN69_04905, RN69_12805, RN69_00625, RN69_33110, RN69_00725, RN69_30055, RN69_32870, RN69_21160, RN69_29020, RN69_33075, RN69_10365, RN69_10515; acyl-CoA dehydrogenase: fadE.
(26) Crotonoyl-CoA <=> (S)-3-Hydroxybutanoyl-CoA. (S)-3-Hydroxybutanoyl-CoA <=> Crotonoyl-CoA + H2O (R03026, EC 4.2.1.17). Catalysed by enoyl-CoA hydratase: RN69_32640; 3-hydroxyacyl-CoA dehydrogenase / enoyl-CoA hydratase / 3-hydroxybutyryl-CoA epimerase: RN69_42080, RN69_35925.
(27) (S)-3-Hydroxybutanoyl-CoA <=> Acetoacetyl-CoA. (S)-3-Hydroxybutanoyl-CoA + NAD+ <=> Acetoacetyl-CoA + NADH + H+ (R01975, EC 1.1.1.35). Catalysed by 3-hydroxyacyl-CoA dehydrogenase / enoyl-CoA hydratase / 3-hydroxybutyryl-CoA epimerase: RN69_42080, RN69_35925; 3-hydroxyacyl-CoA dehydrogenase: RN69_40795.
(28) Acetoacetyl-CoA <=> Acetyl-CoA. 2 Acetyl-CoA <=> CoA + Acetoacetyl-CoA (R00238, EC 2.3.1.16, 2.3.1.9). Catalysed by acetyl-CoA C-acetyltransferase: RN69_01175, RN69_42075, RN69_28530, RN69_17110, RN69_40785, RN69_07585, RN69_21605, RN69_28655, RN69_33135, RN69_35930, RN69_09410.

[Further reactions]
  Hexadecanoic acid <=> Palmitoyl-CoA. ATP + Hexadecanoic acid + CoA <=> AMP + Palmitoyl-CoA + Diphosphate (R01280, EC 6.2.1.3). Catalysed by long-chain-fatty-acid---CoA ligase: RN69_07260, RN69_40790, RN69_18130, RN69_41625, RN69_33055, RN69_06775.
  (S)-3-Hydroxybutanoyl-CoA <=> (R)-3-Hydroxybutanoyl-CoA (R03276, EC 5.1.2.3). Catalysed by 3-hydroxyacyl-CoA dehydrogenase / enoyl-CoA hydratase / 3-hydroxybutyryl-CoA epimerase: RN69_42080, RN69_35925.
  Acyl-carrier protein + Long-chain fatty acid <=> Long-chain acyl-[acyl-carrier protein]. ATP + Long-chain fatty acid + Acyl-carrier protein <=> AMP + Diphosphate + Long-chain acyl-[acyl-carrier protein] (R01406, EC 6.2.1.20). Catalysed by acyl-[acyl-carrier-protein]-phospholipid O-acyltransferase / long-chain-fatty-acid--[acyl-carrier-protein] ligase: RN69_36455.
  Glutaryl-CoA => Crotonoyl-CoA. Glutaryl-CoA + FAD <=> FADH2 + Crotonoyl-CoA + CO2 (R02487, EC 1.3.8.6). Catalysed by glutaryl-CoA dehydrogenase: RN69_34850.
  Primary alcohol <=> Aldehyde. Primary alcohol + NAD+ <=> Aldehyde + NADH + H+ (R00623, EC 1.1.1.1). Catalysed by S-(hydroxymethyl)glutathione dehydrogenase / alcohol dehydrogenase: RN69_16910, RN69_41460; alcohol dehydrogenase, propanol-preferring: RN69_33905, RN69_19795, RN69_27680.
  Aldehyde <=> Fatty acid. Aldehyde + NAD+ + H2O <=> Fatty acid + NADH + H+ (R00631, EC 1.2.1.3). Catalysed by aldehyde dehydrogenase (NAD+): RN69_08340, RN69_29485, RN69_19165, RN69_33705.
  Fatty acid => alpha-Hydroxy fatty acid. [Reduced NADPH---hemoprotein reductase] + Fatty acid + Oxygen <=> alpha-Hydroxy fatty acid + [Oxidized NADPH---hemoprotein reductase] + H2O (R04121, EC 1.14.14.1). Catalysed by cytochrome P450 / NADPH-cytochrome P450 reductase: RN69_33415.
  Oxidized rubredoxin => Reduced rubredoxin. 2 Reduced rubredoxin + NAD+ + H+ <=> 2 Oxidized rubredoxin + NADH (R02000, EC 1.18.1.3). Catalysed by 3-phenylpropionate/trans-cinnamate dioxygenase ferredoxin reductase component: RN69_33630, RN69_10160.

This pathway is Fatty acid degradation - Bradyrhizobium japonicum E109.
KEGG pathway bjp00071
Class: Metabolism > Lipid metabolism

[Modules complete in this genome]
  beta-Oxidation, acyl-CoA synthesis (M00086)
  beta-Oxidation (M00087)
